Organism: Pseudomonas chlororaphis. Proteins placed by automatic annotation (unreviewed entries).

Sub-pathway: L-cysteine from L-serine
Step 1 of 2: serine O-acetyltransferase (EC 2.3.1.30). Genes: VM99_23745 (A0A0G3GQ56)
  L-serine + acetyl-CoA = O-acetyl-L-serine + CoA [RHEA:24560]
Step 2 of 2: cysteine synthase (EC 2.5.1.47). Genes: VM99_10725 (A0A0G3GD89), VM99_25985 (A0A0G3GPA1)
  O-acetyl-L-serine + hydrogen sulfide = L-cysteine + acetate [RHEA:14829]

Pathway: L-cysteine biosynthesis (amino-acid biosynthesis) in Pseudomonas chlororaphis.
